Mitochondrial fatty acid beta-oxidation in Onychorhynchus coronatus

Class: Lipid metabolism. Proteins placed by automatic annotation (unreviewed entries).

Member: long-chain-acyl-CoA dehydrogenase (EC 1.3.8.8). Genes: Acadl (ONYCOR_R13319, A0A7K6A3U9)
  hexanoyl-CoA + oxidized [electron-transfer flavoprotein] + H(+) = (2E)-hexenoyl-CoA + reduced [electron-transfer flavoprotein] [RHEA:43464]
  tetradecanoyl-CoA + oxidized [electron-transfer flavoprotein] + H(+) = (2E)-tetradecenoyl-CoA + reduced [electron-transfer flavoprotein] [RHEA:47316]
  oxidized [electron-transfer flavoprotein] + hexadecanoyl-CoA + H(+) = (2E)-hexadecenoyl-CoA + reduced [electron-transfer flavoprotein] [RHEA:43448]
  dodecanoyl-CoA + oxidized [electron-transfer flavoprotein] + H(+) = (2E)-dodecenoyl-CoA + reduced [electron-transfer flavoprotein] [RHEA:47296]
  decanoyl-CoA + oxidized [electron-transfer flavoprotein] + H(+) = (2E)-decenoyl-CoA + reduced [electron-transfer flavoprotein] [RHEA:48176]
  octanoyl-CoA + oxidized [electron-transfer flavoprotein] + H(+) = (2E)-octenoyl-CoA + reduced [electron-transfer flavoprotein] [RHEA:48180]
  a long-chain 2,3-saturated fatty acyl-CoA + oxidized [electron-transfer flavoprotein] + H(+) = a long-chain (2E)-enoyl-CoA + reduced [electron-transfer flavoprotein] [RHEA:17721]
  octadecanoyl-CoA + oxidized [electron-transfer flavoprotein] + H(+) = (2E)-octadecenoyl-CoA + reduced [electron-transfer flavoprotein] [RHEA:47240]
  oxidized [electron-transfer flavoprotein] + (9Z)-octadecenoyl-CoA + H(+) = (2E,9Z)-octadecadienoyl-CoA + reduced [electron-transfer flavoprotein] [RHEA:47300]
  eicosanoyl-CoA + oxidized [electron-transfer flavoprotein] + H(+) = (2E)-eicosenoyl-CoA + reduced [electron-transfer flavoprotein] [RHEA:47236]
  docosanoyl-CoA + oxidized [electron-transfer flavoprotein] + H(+) = (2E)-docosenoyl-CoA + reduced [electron-transfer flavoprotein] [RHEA:47228]
  (5Z)-tetradecenoyl-CoA + oxidized [electron-transfer flavoprotein] + H(+) = (2E,5Z)-tetradecadienoyl-CoA + reduced [electron-transfer flavoprotein] [RHEA:47448]
  tetracosanoyl-CoA + oxidized [electron-transfer flavoprotein] + H(+) = (2E)-tetracosenoyl-CoA + reduced [electron-transfer flavoprotein] [RHEA:47232]
